Glutathione biosynthesis in Trinickia dinghuensis

Class: Sulfur metabolism. Proteins placed by automatic annotation (unreviewed entries).

Sub-pathway: glutathione from L-cysteine and L-glutamate
Step 1 of 2: glutamate--cysteine ligase (EC 6.3.2.2). Genes: gshA (DWV00_14645, A0A3D8JZJ0)
  L-cysteine + L-glutamate + ATP = gamma-L-glutamyl-L-cysteine + ADP + phosphate + H(+) [RHEA:13285]
Step 2 of 2: glutathione synthase (EC 6.3.2.3). Genes: gshB (DWV00_05980, A0A3D8K5W1)
  gamma-L-glutamyl-L-cysteine + glycine + ATP = glutathione + ADP + phosphate + H(+) [RHEA:13557]
